Porphyrin metabolism - Thiomonas intermedia
KEGG pathway tin00860
Organism: Thiomonas intermedia (Prokaryotes > Bacteria > Betaproteobacteria > Thiomonas)
Derived from the reference map by orthology, which does not show that the pathway is active here.
Class: Metabolism > Metabolism of cofactors and vitamins

Porphyrins are a group of chemical compounds with the backbone ring structure consisting of four linked pyrrole units. Metal complexes of porphyrins, as well as those of corrinoids with the one-carbon shorter ring structure, play important biological roles. They include iron-containing heme, magnesium-containing chlorophyll, nickel-containing coenzyme F430 and cobalt-containing cobamide (such as vitamin B12 coenzyme) as shown in this map.

Heme biosynthesis, plants and bacteria, glutamate => heme (module M00121, partly present):
Step 1: L-Glutamate => L-Glutamyl-tRNA(Glu). tRNA(Glu) + L-Glutamate + ATP <=> L-Glutamyl-tRNA(Glu) + Diphosphate + AMP (R05578, EC 6.1.1.17). Catalysed by glutamyl-tRNA synthetase: Tint_2316.
Step 2: L-Glutamyl-tRNA(Glu) => (S)-4-Amino-5-oxopentanoate. L-Glutamyl-tRNA(Glu) + NADPH + H+ <=> (S)-4-Amino-5-oxopentanoate + tRNA(Glu) + NADP+ (R04109, EC 1.2.1.70). Catalysed by glutamyl-tRNA reductase: Tint_2628.
Step 3: (S)-4-Amino-5-oxopentanoate => 5-Aminolevulinate. 5-Aminolevulinate <=> (S)-4-Amino-5-oxopentanoate (R02272, EC 5.4.3.8). Catalysed by glutamate-1-semialdehyde 2,1-aminomutase: Tint_0168, Tint_2536.
Step 4: 5-Aminolevulinate => Porphobilinogen. 2 5-Aminolevulinate <=> Porphobilinogen + 2 H2O (R00036, EC 4.2.1.24). Catalysed by porphobilinogen synthase: Tint_0292.
Step 5: Porphobilinogen => Hydroxymethylbilane. 4 Porphobilinogen + H2O <=> Hydroxymethylbilane + 4 Ammonia (R00084, EC 2.5.1.61). Catalysed by hydroxymethylbilane synthase: Tint_1836.
Step 6: Hydroxymethylbilane => Uroporphyrinogen III. Reaction R03165. No gene is listed for this step.
Step 7: Uroporphyrinogen III => Coproporphyrinogen III. Uroporphyrinogen III <=> Coproporphyrinogen III + 4 CO2 (R03197, EC 4.1.1.37). Catalysed by uroporphyrinogen decarboxylase: Tint_3131.
Step 8: Coproporphyrinogen III => Protoporphyrinogen IX. Coproporphyrinogen III + Oxygen <=> Protoporphyrinogen IX + 2 CO2 + 2 H2O (R03220, EC 1.3.3.3). Catalysed by coproporphyrinogen III oxidase: Tint_2355. Alternatively: Coproporphyrinogen III + 2 S-Adenosyl-L-methionine <=> Protoporphyrinogen IX + 2 CO2 + 2 L-Methionine + 2 5'-Deoxyadenosine (R06895, EC 1.3.98.3). Catalysed by oxygen-independent coproporphyrinogen III oxidase: Tint_3160.
Step 9: Protoporphyrinogen IX => Protoporphyrin. Protoporphyrinogen IX + 3 Acceptor <=> Protoporphyrin + 3 Reduced acceptor (R12605, EC 1.3.99.-). Catalysed by protoporphyrinogen IX oxidase: Tint_0293.
Step 10: Protoporphyrin => Heme. Protoporphyrin + Fe2+ <=> Heme + 2 H+ (R00310, EC 4.98.1.1). Catalysed by protoporphyrin/coproporphyrin ferrochelatase: Tint_1670.

Further reactions:
* Cob(II)yrinate a,c diamide => Adenosyl cobyrinate a,c diamide. 2 ATP + 2 Cob(II)yrinate a,c diamide + [Reduced NADPH---hemoprotein reductase] <=> 2 Triphosphate + 2 Adenosyl cobyrinate a,c diamide + [Oxidized NADPH---hemoprotein reductase] (R12184, EC 2.5.1.17). Catalysed by cob(I)alamin adenosyltransferase: Tint_0624.
* Adenosyl cobyrinate hexaamide => Adenosyl cobinamide. ATP + Adenosyl cobyrinate hexaamide + (R)-1-Aminopropan-2-ol <=> ADP + Orthophosphate + Adenosyl cobinamide (R07302, EC 6.3.1.10). Catalysed by adenosylcobinamide-phosphate synthase: Tint_1018.
* Adenosyl cobyrinate hexaamide => Adenosyl cobinamide phosphate. Adenosyl cobyrinate hexaamide + D-1-Aminopropan-2-ol O-phosphate + ATP <=> Adenosyl cobinamide phosphate + ADP + Orthophosphate (R06529, EC 6.3.1.10). Catalysed by adenosylcobinamide-phosphate synthase: Tint_1018.
* Coproporphyrin III => Fe-coproporphyrin III. Fe-coproporphyrin III + 2 H+ <=> Coproporphyrin III + Fe2+ (R11329, EC 4.99.1.9). Catalysed by protoporphyrin/coproporphyrin ferrochelatase: Tint_1670.
* Cob(I)yrinate a,c diamide => Adenosyl cobyrinate a,c diamide. Cob(I)yrinate a,c diamide + ATP <=> Adenosyl cobyrinate a,c diamide + Triphosphate (R05220, EC 2.5.1.17). Catalysed by cob(I)alamin adenosyltransferase: Tint_0624.
* Uroporphyrinogen I => Coproporphyrinogen I. Uroporphyrinogen I <=> Coproporphyrinogen I + 4 CO2 (R04972, EC 4.1.1.37). Catalysed by uroporphyrinogen decarboxylase: Tint_3131.
* Fe2+ => Fe3+. Oxygen + 4 Fe2+ + 4 H+ <=> 4 Fe3+ + 2 H2O (R00078, EC 1.16.3.1). Catalysed by bacterioferritin: Tint_0124.
* Heme => Heme O. Heme + H2O + trans,trans-Farnesyl diphosphate <=> Heme O + Diphosphate (R07411, EC 2.5.1.141). Catalysed by heme o synthase: Tint_2586.
* Heme O => Heme A. Heme O + H2O + 2 Acceptor <=> Heme A + 2 Reduced acceptor (R07412, EC 1.17.99.9). Catalysed by heme a synthase: Tint_2587.
* Heme => Biliverdin-IX-delta + Fe2+. Heme + 3 Reduced acceptor + 3 Oxygen <=> Biliverdin-IX-delta + CO + Fe2+ + 3 Acceptor + 3 H2O (R11816, EC 1.14.99.58). Catalysed by heme oxygenase (biliverdin-IX-beta and delta-forming): Tint_2978.
* Heme => Biliverdin-IX-beta + Fe2+. Heme + 3 Reduced acceptor + 3 Oxygen <=> Biliverdin-IX-beta + CO + Fe2+ + 3 Acceptor + 3 H2O (R11817, EC 1.14.99.58). Catalysed by heme oxygenase (biliverdin-IX-beta and delta-forming): Tint_2978.
* Cob(I)alamin => Cobamide coenzyme. ATP + Cob(I)alamin <=> Triphosphate + Cobamide coenzyme (R01492, EC 2.5.1.17). Catalysed by cob(I)alamin adenosyltransferase: Tint_0624.
* Cobinamide => Adenosyl cobinamide. ATP + Cobinamide <=> Triphosphate + Adenosyl cobinamide (R07268, EC 2.5.1.17). Catalysed by cob(I)alamin adenosyltransferase: Tint_0624.
